Organism: Arthrobacter globiformis NBRC 12137. Proteins placed by automatic annotation (unreviewed entries).

Sub-pathway: L-alanine and anthranilate from L-kynurenine
Step 1 of 1: kynureninase (EC 3.7.1.3). Genes: kynU (ARGLB_016_00790, H0QIB6)
  3-hydroxy-L-kynurenine + H2O = 3-hydroxyanthranilate + L-alanine + H(+) [RHEA:25143]
  L-kynurenine + H2O = anthranilate + L-alanine + H(+) [RHEA:16813]

Pathway: L-kynurenine degradation (amino-acid degradation) in Arthrobacter globiformis NBRC 12137.
